Phospholipid biosynthesis in Laribacter hongkongensis HLHK9

Genome GCF_000021025.1 (Betaproteobacteria); 6 of 8 orthologous groups present.

- PlsC, 1-acyl-sn-glycerol-3-phosphate acyltransferase (COG0204; EC 2.3.1.51): LHK_RS01535 (WP_081433677.1, 271 aa), LHK_RS03560 (WP_041825835.1, 255 aa), LHK_RS12090 (WP_012698095.1, 191 aa)
  a 1-acyl-sn-glycero-3-phosphate + an acyl-CoA = a 1,2-diacyl-sn-glycero-3-phosphate + CoA
- CdsA, CDP-diglyceride synthetase (COG0575; EC 2.7.7.41): LHK_RS09400 (WP_012697539.1, 267 aa)
  a 1,2-diacyl-sn-glycero-3-phosphate + CTP + H(+) = a CDP-1,2-diacyl-sn-glycerol + diphosphate
- Cls, Phosphatidylserine/phosphatidylglycerophosphate/cardiolipin synthase (COG1502; EC 2.7.8.8): LHK_RS07770 (WP_012697179.1, 388 aa)
  a CDP-1,2-diacyl-sn-glycerol + L-serine = a 1,2-diacyl-sn-glycero-3-phospho-L-serine + CMP + H(+)
- PgsA, Phosphatidylglycerophosphate synthase (COG0558; EC 2.7.8.5): LHK_RS11975 (WP_012698071.1, 193 aa)
  a CDP-1,2-diacyl-sn-glycerol + sn-glycerol 3-phosphate = a 1,2-diacyl-sn-glycero-3-phospho-(1'-sn-glycero-3'-phosphate) + CMP + H(+)
- PgpA, Phosphatidylglycerophosphatase A (COG1267; EC 3.1.3.27): LHK_RS10850 (WP_012697854.1, 169 aa)
  a 1,2-diacyl-sn-glycero-3-phospho-(1'-sn-glycero-3'-phosphate) + H2O = a 1,2-diacyl-sn-glycero-3-phospho-(1'-sn-glycerol) + phosphate
- PgpB, Membrane-associated phospholipid phosphatase (COG0671; EC 3.1.3.27): LHK_RS13895 (WP_052292611.1, 187 aa), LHK_RS14275 (WP_012698551.1, 199 aa)
  a 1,2-diacyl-sn-glycero-3-phospho-(1'-sn-glycero-3'-phosphate) + H2O = a 1,2-diacyl-sn-glycero-3-phospho-(1'-sn-glycerol) + phosphate
Not found in this genome: PlsB (COG2937), Psd (COG0688)
